One subsystem of Path2Models BMID000000141759, a genome-scale metabolic model of Dictyostelium discoideum AX4: 9 reactions and 10 genes.
The model assigns no subsystems; reactions are grouped by the KEGG pathway of their KEGG reaction, so a group may be only a fragment of its pathway. Arrows are two-way because the pipeline did not curate directions.

1. Hydrogen selenide:NADP+ oxidoreductase, EC 1.8.1.2, 1.8.1.9
   2 H(+) + 3 H2O + 3 NADP(+) + hydrogen selenide ⇌ 5 H(+) + selenous acid + 3 NADPH  (intracellular)
   Genes: trrA

2. ATP:selenide, water phosphotransferase, EC 2.7.9.3
   H2O + ATP + hydrogen selenide ⇌ H(+) + selenophosphate + AMP + phosphate  (intracellular)
   Genes: selD

3. selenophosphate:O-phospho-L-seryl-tRNA(Sec) selenium transferase, EC 2.9.1.2
   selenophosphate + H2O + O-Phosphoseryl-tRNA(Sec) ⇌ 2 phosphate + L-selenocysteinyl-tRNA(Sec)  (intracellular)
   Genes: sepsecs

4. L-seryl-tRNA(Sec) kinase, EC 2.7.1.164
   ATP + L-seryl-tRNA(Sec) ⇌ O-Phosphoseryl-tRNA(Sec) + ADP  (intracellular)
   Genes: DDB_G0286469

5. Selenomethionine methanethiol-lyase (deaminating), EC 4.4.1.1, 4.4.1.11
   NH4(+) + 2-oxobutanoate + methylselenol ⇌ L-selenomethionine + H2O  (intracellular)
   Genes: cysA

6. Selenomethionine:tRNAMet ligase (AMP-forming), EC 6.1.1.10
   diphosphate(3-) + AMP + Sem-tRNA(Met) ⇌ L-selenomethionine + ATP + tRNA(Met)  (intracellular)
   Genes: metS or mmetS

7. 5-methyltetrahydropteroyltri-L-glutamate:L-selenohomocysteine Se-methyltransferase, EC 2.1.1.13, 2.1.1.14
   5 H(+) + L-selenomethionine + tetrahydropteroyltri-L-glutamate(4-) ⇌ 5 H(+) + selenohomocysteine + 5-methyltetrahydropteroyltri-L-glutamate(4-)  (intracellular)
   Genes: DDB_G0279211 or mtr

8. ATP:selenate adenylyltransferase, EC 2.7.7.4
   2 H(+) + selenic acid + ATP ⇌ 2 H(+) + diphosphate(3-) + adenosine 5'-phosphoselenate  (intracellular)
   Genes: DDB_G0291029

9. methaneselenol:NADP+ oxidoreductase, EC 1.8.1.9
   2 H2O + 2 NADP(+) + methylselenol ⇌ 2 H(+) + Methylselenic acid + 2 NADPH  (intracellular)
   Genes: trrA

Genes: trrA, selD, metS, mmetS, DDB_G0286469, sepsecs, cysA, DDB_G0291029, DDB_G0279211, mtr

Subsystem: Selenocompound metabolism